# Novobiocin biosynthesis - Brevibacillus sedimenti
KEGG pathway ased00401
Organism: Brevibacillus sedimenti (Prokaryotes > Bacteria > Bacilli > Brevibacillus)
Derived from the reference map by orthology, which does not show that the pathway is active here.
Only part of this genome's gene assignments is listed here.
Class: Metabolism > Biosynthesis of other secondary metabolites

[Reactions]
L-Tyrosine <=> 3-(4-Hydroxyphenyl)pyruvate. L-Tyrosine + 2-Oxoglutarate <=> 3-(4-Hydroxyphenyl)pyruvate + L-Glutamate (R00734, EC 2.6.1.9). Catalysed by histidinol-phosphate aminotransferase: IRT44_14460.
